Organism: Diaphorobacter ruginosibacter. Proteins placed by automatic annotation (unreviewed entries).

Sub-pathway: phosphatidylethanolamine from CDP-diacylglycerol
Step 2 of 2: phosphatidylserine decarboxylase (EC 4.1.1.65). Genes: psd (H9K76_12860, A0A7G9RIX2)
  a 1,2-diacyl-sn-glycero-3-phospho-L-serine + H(+) = a 1,2-diacyl-sn-glycero-3-phosphoethanolamine + CO2 [RHEA:20828]

Pathway: phosphatidylethanolamine biosynthesis (phospholipid metabolism) in Diaphorobacter ruginosibacter.
